L-arginine degradation VI (arginase 2 pathway) in Chordaria linearis
Subsystem of phaeogem Chordaria linearis, a genome-scale metabolic model of Chordaria linearis. It holds 4 reactions and 8 genes.

- H2O + L-arginine <-> urea + L-ornithine in the cytosol. L-Arginine amidinohydrolase, encoded by (C_linearis_contig7_14476_1) or (C_linearis_contig23_5927_1).
- L-ornithine + 2-oxoglutarate <-> L-glutamate + L-glutamate-5-semialdehyde in the cytosol. Ornithine--oxo-glutarate aminotransferase, encoded by C_linearis_contig22_5715_1.
- H+ + H2O + (S)-1-pyrroline-5-carboxylate <-> L-glutamate-5-semialdehyde in the cytosol. L-glutamate 5-semialdehyde dehydratase (spontaneous), no gene assigned.
- (S)-1-pyrroline-5-carboxylate + NAD(P)H + 2 H+ -> L-proline + NAD(P)+ in the cytosol. L-Proline:NAD+ 5-oxidoreductase, encoded by (C_linearis_contig1_280_1) or (C_linearis_contig4_10005_1) or (C_linearis_contig24_6224_1) or (C_linearis_contig55_12520_1) or (C_linearis_contig17_4065_1).

Genes: C_linearis_contig7_14476_1, C_linearis_contig23_5927_1, C_linearis_contig22_5715_1, C_linearis_contig1_280_1, C_linearis_contig4_10005_1, C_linearis_contig24_6224_1, C_linearis_contig55_12520_1, C_linearis_contig17_4065_1